Organism: Physcomitrium patens. PlantSEED functional roles with their genes and reactions; genes were assigned by protein similarity to curated Arabidopsis enzymes.

Anthranilate synthase, amidotransferase component (EC 4.1.3.27)
  genes: Phpat.010G066100.1, Phpat.003G133300.1
  L-Glutamine + Chorismate => Pyruvate + L-Glutamate + H+ + Anthranilate
Anthranilate synthase, aminase component (EC 4.1.3.27)
  genes: Phpat.005G098600.1, Phpat.005G096700.1, Phpat.006G010900.1
  L-Glutamine + Chorismate => Pyruvate + L-Glutamate + H+ + Anthranilate
Anthranilate phosphoribosyltransferase (EC 2.4.2.18)
  genes: Phpat.017G060800.1
  Anthranilate + PRPP => PPi + N-5-phosphoribosyl-anthranilate
Phosphoribosylanthranilate isomerase (EC 5.3.1.24)
  genes: Phpat.017G092600.1
  N-5-phosphoribosyl-anthranilate <=> 1-(2-carboxyphenylamino)-1-deoxyribulose 5-phosphate
Indole-3-glycerol phosphate synthase (EC 4.1.1.48)
  genes: Phpat.010G096500.1
  H+ + 1-(2-carboxyphenylamino)-1-deoxyribulose 5-phosphate => H2O + CO2 + Indoleglycerol phosphate
Tryptophan synthase beta chain (EC 4.2.1.20)
  genes: Phpat.022G032100.1, Phpat.018G043200.1, Phpat.021G017700.1, Phpat.021G018100.1
  L-Serine + indol => H2O + L-Tryptophan

PlantSEED subsystem: Tryptophan metabolism.
Class: Amino acids
MetaCyc pathways covered: L-tryptophan biosynthesis